Organism: Mus musculus (translated from human by orthology)
Evidence: text mining, prediction, high-throughput screens or automatic expansion of pathway diagrams; not curated as such by hand

Text-mined or predicted regulation:
- Foxa1 (Hepatocyte nuclear factor 3-alpha) regulates transcription of [this gene product] [PAZAR, DoRothEA confidence D; PMID 21572391]
- Transcription factors without a cited paper, each regulates transcription of [this gene product]: Bach2, Batf, Bcl6, Bhlhe22, Hes1, Irf4, Mef2c, Sox10, Terf1, Terf2, Zfp217 [ReMap, DoRothEA confidence D]; Cebpa, Ctcf, Esr1, Gata2, Gata3, Hnf4a, Mitf, Stat1, Tfap2c [PAZAR, DoRothEA confidence D]; Jun, Pou2f1 [RegNetwork, TRED, DoRothEA confidence D]

Target: Bfsp2
Identifier: Q6NVD9
Protein name: Phakinin